# Siansivirga zeaxanthinifaciens CC-SAMT-1

Carbohydrate-active enzymes of this genome, by CAZy family (locus or protein name [GenBank protein]).
Taxonomy ID: 1454006
Lineage: cellular organisms; Bacteria; Pseudomonadati; FCB group; Bacteroidota/Chlorobiota group; Bacteroidota; Flavobacteriia; Flavobacteriales; Flavobacteriaceae; Siansivirga; Siansivirga zeaxanthinifaciens
Glycoside Hydrolases (GH) in 63 proteins; GlycosylTransferases (GT) in 46 proteins; Polysaccharide Lyases (PL) in 20 proteins; Carbohydrate Esterases (CE) in 4 proteins; Carbohydrate-Binding Modules (CBM) in 22 proteins

GH2 (5): AW14_13500 [AJR04975.1]; AW14_13440 [AJR04508.1]; AW14_13165 [AJR04463.1]; AW14_13335 [AJR04491.1]; AW14_13485 [AJR04974.1]
GH2+CBM35 (1): AW14_13230 [AJR04473.1]
GH2+CBMnc (1): AW14_13250 [AJR04477.1]
GH3 (6): AW14_13345 [AJR04492.1]; AW14_13705 [AJR04532.1]; AW14_13300 [AJR04485.1]; AW14_08910 [AJR03727.1]; AW14_05775 [AJR03228.1]; AW14_11460 [AJR04171.1]
GH5 (2): AW14_08985 [AJR04904.1]; AW14_13350 [AJR04493.1]
GH5+CBM6+CBM6 (1): AW14_05765 [AJR03226.1]
GH10 (2): AW14_08935 (fragment) [AJR04898.1]; AW14_08940 (fragment) [AJR04899.1]
GH13 (1): AW14_05430 [AJR03168.1]
GH16 (1): AW14_03905 [AJR02910.1]
GH17 (2): AW14_03890 [AJR02907.1]; AW14_03875 [AJR02904.1]
GH23 (1): AW14_07425 [AJR03483.1]
GH23+CBM50+CBM50 (1): AW14_03750 [AJR02882.1]
GH26 (1): AW14_03025 [AJR04746.1]
GH30 (4): AW14_05780 [AJR03229.1]; AW14_13740 [AJR04538.1]; AW14_13745 [AJR04539.1]; AW14_03885 [AJR02906.1]
GH31 (1): AW14_04995 [AJR03087.1]
GH39 (2): AW14_13555 [AJR04978.1]; AW14_06615 (fragment) [AJR04821.1]
GH43 (3): AW14_06640 [AJR03370.1]; AW14_13710 [AJR04533.1]; AW14_13260 [AJR04479.1]
GH59 (1): AW14_13450 [AJR04973.1]
GH73+CBM50+CBM50 (1): AW14_00400 [AJR02330.1]
GH78 (7): AW14_13270 [AJR04481.1]; AW14_13380 [AJR04498.1]; AW14_13565 [AJR04523.1]; AW14_13760 [AJR04541.1]; AW14_13495 [AJR04517.1]; AW14_13580 [AJR04979.1]; AW14_13265 [AJR04480.1]
GH81+CBM6 (1): AW14_03865 [AJR02902.1]
GH88 (2): AW14_13170 [AJR04464.1]; AW14_13430 [AJR04506.1]
GH105 (1): AW14_13700 [AJR04531.1]
GH106 (5): AW14_13530 [AJR04520.1]; AW14_13410 [AJR04502.1]; AW14_13225 [AJR04472.1]; AW14_13650 [AJR04529.1]; AW14_13490 [AJR04516.1]
GH113 (1): AW14_01645 [AJR02545.1]
GH149 (1): AW14_03895 [AJR02908.1]
GH171 (1): AW14_00725 [AJR02379.1]
GHnc (2): AW14_13365 [AJR04496.1]; AW14_01685 [AJR02553.1]
GHnc+CBM6+CBM6 (1): AW14_13690 [AJR04993.1]
GT2 (20): AW14_00785 [AJR04705.1]; AW14_00775 [AJR02387.1]; AW14_03675 [AJR02870.1]; AW14_00770 [AJR04703.1]; AW14_01680 [AJR02552.1]; AW14_01675 [AJR02551.1]; AW14_10545 [AJR04004.1]; AW14_11305 [AJR04142.1]; AW14_09370 [AJR03793.1]; AW14_14210 [AJR04616.1]; AW14_13810 [AJR04551.1]; AW14_01620 [AJR02540.1]; AW14_02010 [AJR02600.1]; AW14_01410 [AJR02502.1]; AW14_02210 [AJR02632.1]; AW14_09360 [AJR03792.1]; AW14_14220 [AJR04618.1]; AW14_03630 [AJR02864.1]; AW14_07045 [AJR03419.1]; AW14_07370 [AJR03475.1]
GT4 (8): AW14_09350 [AJR03791.1]; AW14_03660 [AJR04764.1]; AW14_07280 [AJR03459.1]; AW14_09380 [AJR03795.1]; AW14_11465 [AJR04172.1]; AW14_09375 [AJR03794.1]; AW14_00780 [AJR04704.1]; AW14_09390 [AJR03797.1]
GT5 (2): AW14_02780 (fragment) [AJR02735.1]; AW14_04980 [AJR03084.1]
GT9 (2): AW14_11735 [AJR04216.1]; AW14_03590 [AJR02857.1]
GT19 (1): AW14_00190 [AJR02296.1]
GT28 (1): AW14_00115 [AJR02281.1]
GT30 (1): AW14_05815 [AJR03236.1]
GT32 (1): AW14_14215 [AJR04617.1]
GT51 (3): AW14_02645 [AJR02708.1]; AW14_04895 [AJR03069.1]; AW14_03365 [AJR02820.1]
GT119 (2): AW14_06345 [AJR03331.1]; AW14_00120 [AJR02282.1]
GT121 (1): AW14_06810 [AJR04835.1]
GTnc (4): AW14_07545 [AJR03505.1]; AW14_06560 [AJR04813.1]; AW14_12205 [AJR04299.1]; AW14_08460 [AJR03650.1]
PL6 (2): AW14_12550 [AJR04954.1]; AW14_12525 [AJR04354.1]
PL7 (2): AW14_12495 [AJR04350.1]; AW14_12555 [AJR04358.1]
PL17 (1): AW14_12520 [AJR04353.1]
PL24 (1): AW14_13640 [AJR04528.1]
PL24+CBMnc (1): AW14_13625 [AJR04984.1]
PL25 (1): AW14_13480 [AJR04515.1]
PL28 (1): AW14_05675 [AJR04796.1]
PL29 (1): AW14_12470 [AJR04345.1]
PL29+CBM32 (1): AW14_13630 [AJR04985.1]
PL37 (2): AW14_13445 [AJR04509.1]; AW14_13275 [AJR04482.1]
PL38 (2): AW14_13305 [AJR04486.1]; AW14_13160 [AJR04462.1]
PL40 (2): AW14_13215 [AJR04967.1]; AW14_13195 [AJR04469.1]
PL40+CBM90 (1): AW14_13655 [AJR04987.1]
PL42 (1): AW14_13375 [AJR04497.1]
PLnc (1): AW14_13540 [AJR04977.1]
CE4 (1): AW14_05310 [AJR03147.1]
CE11 (1): AW14_12055 [AJR04271.1]
CE14 (1): AW14_10060 [AJR03919.1]
CE20 (1): AW14_13240 [AJR04475.1]
CBM48+GH13 (1): AW14_04990 [AJR03086.1]
CBM50+CBM50+CBM50 (1): AW14_10695 [AJR04033.1]
CBM62 (1): AW14_06850 [AJR04843.1]
CBM67+GH78 (2): AW14_13520 [AJR04518.1]; AW14_13535 [AJR04521.1]
CBM85+GH10 (1): AW14_08950 [AJR04900.1]
CBM90 (1): AW14_13620 [AJR04983.1]
CBM96 (2): AW14_08965 [AJR04901.1]; AW14_08890 [AJR04894.1]
CBM102 (1): AW14_03900 [AJR02909.1]
CBM102+CBM102 (1): AW14_03930 [AJR02914.1]
CBM103 (1): AW14_03925 [AJR02913.1]